3-deoxy-D-manno-octulosonate biosynthesis in Oceaniradius stylonematis

Class: Carbohydrate biosynthesis. Proteins placed by automatic annotation (unreviewed entries).

Sub-pathway: 3-deoxy-D-manno-octulosonate from D-ribulose 5-phosphate
Step 2 of 3: 3-deoxy-8-phosphooctulonate synthase (EC 2.5.1.55). Genes: kdsA (DEM25_002605, A0A3A8AP44)
  D-arabinose 5-phosphate + phosphoenolpyruvate + H2O = 3-deoxy-alpha-D-manno-2-octulosonate-8-phosphate + phosphate [RHEA:14053]
